Ether lipid metabolism - Vibrio campbellii ATCC BAA-1116
KEGG pathway vha00565
Organism: Vibrio campbellii ATCC BAA-1116 (Prokaryotes > Bacteria > other Gammaproteobacteria > Vibrio)
Derived from the reference map by orthology, which does not show that the pathway is active here.
Class: Metabolism > Lipid metabolism

Reactions
- O-1-Alk-1-enyl-2-acyl-sn-glycero-3-phosphoethanolamine => 1-(1-Alkenyl)-sn-glycero-3-phosphoethanolamine. O-1-Alk-1-enyl-2-acyl-sn-glycero-3-phosphoethanolamine + H2O <=> 1-(1-Alkenyl)-sn-glycero-3-phosphoethanolamine + Carboxylate (R07379, EC 3.1.1.4). Catalysed by phospholipase A1/A2: VIBHAR_02036, VIBHAR_02841.
- 1-Radyl-2-acyl-sn-glycero-3-phosphocholine => 1-Organyl-2-lyso-sn-glycero-3-phosphocholine. 1-Radyl-2-acyl-sn-glycero-3-phosphocholine + H2O <=> 1-Organyl-2-lyso-sn-glycero-3-phosphocholine + Carboxylate (R07387, EC 3.1.1.4). Catalysed by phospholipase A1/A2: VIBHAR_02036, VIBHAR_02841.
